Ribosome 30S subunit in Streptococcus thermophilus JIM 8232

Genome GCF_000253395.1 (Bacilli); 20 of 21 orthologous groups present.

- RpsA, Ribosomal protein S1 (COG0539): STH8232_RS03425 (WP_011225678.1, 400 aa)
- RpsB, Ribosomal protein S2 (COG0052): STH8232_RS00550 (WP_002944541.1, 255 aa)
- RpsC, Ribosomal protein S3 (COG0092): STH8232_RS09580 (WP_011681716.1, 217 aa)
- RpsD, Ribosomal protein S4 or related protein (COG0522): STH8232_RS09895 (WP_002952258.1, 203 aa)
- RpsE, Ribosomal protein S5 (COG0098): STH8232_RS09525 (WP_002946171.1, 164 aa)
- RpsF, Ribosomal protein S6 (COG0360): STH8232_RS08675 (WP_011681624.1, 96 aa)
- RpsH, Ribosomal protein S8 (COG0096): STH8232_RS09540 (WP_014622041.1, 132 aa)
- RpsI, Ribosomal protein S9 (COG0103): STH8232_RS00650 (WP_002947796.1, 130 aa)
- RpsJ, Ribosomal protein S10 (COG0051): STH8232_RS09615 (WP_002952168.1, 102 aa)
- RpsK, Ribosomal protein S11 (COG0100): STH8232_RS09490 (WP_002887520.1, 127 aa)
- RpsL, Ribosomal protein S12 (COG0048): STH8232_RS08855 (WP_002884809.1, 137 aa)
- RpsM, Ribosomal protein S13 (COG0099): STH8232_RS09495 (WP_002885820.1, 121 aa)
- RpsN, Ribosomal protein S14 (COG0199): STH8232_RS09545 (WP_011681715.1, 61 aa)
- RpsO, Ribosomal protein S15P/S13E (COG0184): STH8232_RS01120 (WP_002949247.1, 89 aa)
- RpsP, Ribosomal protein S16 (COG0228): STH8232_RS07645 (WP_002884675.1, 90 aa)
- RpsQ, Ribosomal protein S17 (COG0186): STH8232_RS09565 (WP_002885836.1, 86 aa)
- RpsR, Ribosomal protein S18 (COG0238): STH8232_RS08665 (WP_002945024.1, 79 aa)
- RpsS, Ribosomal protein S19 (COG0185): STH8232_RS09590 (WP_002952159.1, 92 aa)
- RpsT, Ribosomal protein S20 (COG0268): STH8232_RS04385 (WP_002947597.1, 78 aa)
- RpsU, Ribosomal protein S21 (COG0828): STH8232_RS07390 (WP_011226340.1, 58 aa)
Not found in this genome: RpsG (COG0049)
